Terpenoid backbone biosynthesis - Pseudomonas protegens Pf-5
KEGG pathway pfl00900
Organism: Pseudomonas protegens Pf-5 (Prokaryotes > Bacteria > other Gammaproteobacteria > Pseudomonas)
The steps and any description are KEGG's general ones. This genome's genes are matched to them by orthology.
Class: Metabolism > Metabolism of terpenoids and polyketides

[C5 isoprenoid biosynthesis, non-mevalonate pathway (module M00096, partly present)]
1. D-Glyceraldehyde 3-phosphate + Pyruvate <=> 1-Deoxy-D-xylulose 5-phosphate. Pyruvate + D-Glyceraldehyde 3-phosphate <=> 1-Deoxy-D-xylulose 5-phosphate + CO2 (R05636, EC 2.2.1.7). Catalysed by 1-deoxy-D-xylulose-5-phosphate synthase: dxs (PFL_5510).
2. 1-Deoxy-D-xylulose 5-phosphate => 2-C-Methyl-D-erythritol 4-phosphate. 2-C-Methyl-D-erythritol 4-phosphate + NADP+ <=> 1-Deoxy-D-xylulose 5-phosphate + NADPH + H+ (R05688, EC 1.1.1.267). Catalysed by 1-deoxy-D-xylulose-5-phosphate reductoisomerase: dxr (PFL_1182).
3. 2-C-Methyl-D-erythritol 4-phosphate => 4-(Cytidine 5'-diphospho)-2-C-methyl-D-erythritol. 2-C-Methyl-D-erythritol 4-phosphate + CTP <=> 4-(Cytidine 5'-diphospho)-2-C-methyl-D-erythritol + Diphosphate (R05633, EC 2.7.7.60). Catalysed by 2-C-methyl-D-erythritol 4-phosphate cytidylyltransferase: ispD (PFL_1198).
4. 4-(Cytidine 5'-diphospho)-2-C-methyl-D-erythritol => 2-Phospho-4-(cytidine 5'-diphospho)-2-C-methyl-D-erythritol. 4-(Cytidine 5'-diphospho)-2-C-methyl-D-erythritol + ATP <=> 2-Phospho-4-(cytidine 5'-diphospho)-2-C-methyl-D-erythritol + ADP (R05634, EC 2.7.1.148). Catalysed by 4-diphosphocytidyl-2-C-methyl-D-erythritol kinase: ispE (PFL_5163).
5. 2-Phospho-4-(cytidine 5'-diphospho)-2-C-methyl-D-erythritol => 2-C-Methyl-D-erythritol 2,4-cyclodiphosphate. 2-Phospho-4-(cytidine 5'-diphospho)-2-C-methyl-D-erythritol <=> 2-C-Methyl-D-erythritol 2,4-cyclodiphosphate + CMP (R05637, EC 4.6.1.12). Catalysed by 2-C-methyl-D-erythritol 2,4-cyclodiphosphate synthase: ispF (PFL_1202).
6. 2-C-Methyl-D-erythritol 2,4-cyclodiphosphate => 1-Hydroxy-2-methyl-2-butenyl 4-diphosphate. 2-C-Methyl-D-erythritol 2,4-cyclodiphosphate + 2 Reduced ferredoxin <=> 1-Hydroxy-2-methyl-2-butenyl 4-diphosphate + H2O + 2 Oxidized ferredoxin (R08689, EC 1.17.7.1). Catalysed by (E)-4-hydroxy-3-methylbut-2-enyl-diphosphate synthase: ispG (PFL_4954). Alternatively: 1-Hydroxy-2-methyl-2-butenyl 4-diphosphate + H2O + Oxidized flavodoxin <=> 2-C-Methyl-D-erythritol 2,4-cyclodiphosphate + Reduced flavodoxin (R10859, EC 1.17.7.3). Catalysed by (E)-4-hydroxy-3-methylbut-2-enyl-diphosphate synthase: ispG.
7. 1-Hydroxy-2-methyl-2-butenyl 4-diphosphate => Isopentenyl diphosphate. 1-Hydroxy-2-methyl-2-butenyl 4-diphosphate + 2 Reduced ferredoxin + 2 H+ <=> Isopentenyl diphosphate + 2 Oxidized ferredoxin + H2O (R05884, EC 1.17.7.4). Catalysed by 4-hydroxy-3-methylbut-2-en-1-yl diphosphate reductase: ispH (PFL_5318).
8. Isopentenyl diphosphate <=> Dimethylallyl diphosphate. Reaction R01123. No gene is listed for this step.

[C10-C20 isoprenoid biosynthesis, bacteria (module M00364, partly present)]
1. Dimethylallyl diphosphate + Isopentenyl diphosphate => Geranyl diphosphate. Dimethylallyl diphosphate + Isopentenyl diphosphate <=> Diphosphate + Geranyl diphosphate (R01658, EC 2.5.1.1). Catalysed by geranylgeranyl diphosphate synthase, type II: ispA (PFL_5509).
2. Geranyl diphosphate + Isopentenyl diphosphate => trans,trans-Farnesyl diphosphate. Geranyl diphosphate + Isopentenyl diphosphate <=> Diphosphate + trans,trans-Farnesyl diphosphate (R02003, EC 2.5.1.10). Catalysed by geranylgeranyl diphosphate synthase, type II: ispA.
3. trans,trans-Farnesyl diphosphate + Isopentenyl diphosphate => Geranylgeranyl diphosphate. trans,trans-Farnesyl diphosphate + Isopentenyl diphosphate <=> Diphosphate + Geranylgeranyl diphosphate (R02061, EC 2.5.1.29). Catalysed by geranylgeranyl diphosphate synthase, type II: ispA.

[Further reactions]
Acetyl-CoA <=> Acetoacetyl-CoA. 2 Acetyl-CoA <=> CoA + Acetoacetyl-CoA (R00238, EC 2.3.1.16, 2.3.1.9). Catalysed by acetyl-CoA C-acetyltransferase: PFL_5283, PFL_3066, PFL_2321, PFL_1478, PFL_1835, PFL_0706, PFL_2942, PFL_3644.
trans-Anhydromevalonate 5-phosphate => Isopentenyl phosphate. trans-Anhydromevalonate 5-phosphate <=> Isopentenyl phosphate + CO2 (R12895, EC 4.1.1.126). Catalysed by flavin prenyltransferase: PFL_5466.
1-Hydroxy-2-methyl-2-butenyl 4-diphosphate => Dimethylallyl diphosphate. Dimethylallyl diphosphate + 2 Oxidized ferredoxin + H2O <=> 1-Hydroxy-2-methyl-2-butenyl 4-diphosphate + 2 Reduced ferredoxin + 2 H+ (R08210, EC 1.17.7.4). Catalysed by 4-hydroxy-3-methylbut-2-en-1-yl diphosphate reductase: ispH.
trans,trans-Farnesyl diphosphate => di-trans,poly-cis-Undecaprenyl diphosphate. trans,trans-Farnesyl diphosphate + 8 Isopentenyl diphosphate <=> di-trans,poly-cis-Undecaprenyl diphosphate + 8 Diphosphate (R06447, EC 2.5.1.31). Catalysed by undecaprenyl diphosphate synthase: uppS (PFL_1180).
trans,trans-Farnesyl diphosphate => all-trans-Octaprenyl diphosphate. trans,trans-Farnesyl diphosphate + 5 Isopentenyl diphosphate <=> all-trans-Octaprenyl diphosphate + 5 Diphosphate (R09248, EC 2.5.1.90). Catalysed by octaprenyl-diphosphate synthase: PFL_5330.
